Glycerophospholipid metabolism in Thermodesulfobacterium hveragerdense DSM 12571
Subsystem of EMBL GEMs Thermodesulfobacterium hveragerdense DSM 12571, a genome-scale metabolic model of Thermodesulfobacterium hveragerdense DSM 12571. It holds 136 reactions and 14 genes.
The model file names no subsystems; reactions are grouped by the subsystem or pathway that their identifiers have in BiGG, VMH, KEGG or MetaCyc, so a group may be only a fragment of its pathway.

- Dodecanoyl-ACP (n-C12:0ACP) + H+ + Phosphate => Acyl carrier protein + Dodecanoly-phosphate (n-C12:0) in the cytosol. Acyl-(acyl carrier protein):phosphate acyltransferase (C12:0), encoded by WP_028840626.1.
- Dodecanoly-phosphate (n-C12:0) + Glycerol 3-phosphate => 1-dodecanoyl-sn-glycerol 3-phosphate + H+ + Phosphate in the cytosol. Acyl-phosphate:glycerol-3-phosphate acyltransferase (C12:0), encoded by WP_028841872.1.
- 1-dodecanoyl-sn-glycerol 3-phosphate + Dodecanoyl-ACP (n-C12:0ACP) => Acyl carrier protein + 1,2-didodecanoyl-sn-glycerol 3-phosphate in the cytosol. 1-tetradecanoyl-sn-glycerol 3-phosphate O-acyltransferase (n-C12:0) (EC 2.3.1.51), encoded by WP_051173342.1.
- CTP + H+ + 1,2-didodecanoyl-sn-glycerol 3-phosphate => CDP-1,2-didodecanoylglycerol + Diphosphate in the cytosol. CDP-diacylglycerol synthetase (n-C12:0) (EC 2.7.7.41), encoded by WP_051172897.1 or WP_083960828.1.
- CDP-1,2-didodecanoylglycerol + Glycerol 3-phosphate => CMP + H+ + Phosphatidylglycerophosphate (didodecanoyl, n-C12:0) in the cytosol. Phosphatidylglycerol synthase (n-C12:0) (EC 2.7.8.5), encoded by WP_022854790.1 or WP_051172887.1.
- H2O + Phosphatidylglycerophosphate (didodecanoyl, n-C12:0) => Phosphatidylglycerol (didodecanoyl, n-C12:0) + Phosphate in the cytosol. Phosphatidylglycerol phosphate phosphatase (n-C14:0) (EC 3.1.3.27), encoded by WP_038041442.1.
- CDP-1,2-didodecanoylglycerol + L-Serine => CMP + H+ + Phosphatidylserine (didodecanoyl, n-C12:0) in the cytosol. Phosphatidylserine syntase (n-C12:0) (EC 2.7.8.8), encoded by WP_038041172.1.
- H+ + Phosphatidylserine (didodecanoyl, n-C12:0) => CO2 + Phosphatidylethanolamine (didodecanoyl, n-C12:0) in the cytosol. Phosphatidylserine decarboxylase (n-C12:0) (EC 4.1.1.65), encoded by WP_051172909.1.
- Dodecanoly-phosphate (n-C12:0) + H2O => Dodecanoate (n-C12:0) + 2 H+ + Phosphate in the cytosol. Acylphosphatase (C12:0), encoded by WP_028841287.1.
- 2-Acyl-sn-glycero-3-phosphoethanolamine (n-C12:0) + ATP + Dodecanoate (n-C12:0) => AMP + Phosphatidylethanolamine (didodecanoyl, n-C12:0) + Diphosphate in the cytosol. 2-acyl-glycerophospho-ethanolamine acyltransferase (n-C12:0), encoded by WP_028840997.1.
- 2-Acyl-sn-glycero-3-phosphoglycerol (n-C12:0) + ATP + Dodecanoate (n-C12:0) => AMP + Phosphatidylglycerol (didodecanoyl, n-C12:0) + Diphosphate in the cytosol. 2-acyl-glycerophospho-glycerol acyltransferase (n-C12:0), encoded by WP_028840997.1.
- H+ + Myristoyl-ACP (n-C14:0ACP) + Phosphate => Acyl carrier protein + Tetradecanoyl-phosphate (n-C14:0) in the cytosol. Acyl-(acyl carrier protein):phosphate acyltransferase (C14:0), encoded by WP_028840626.1.
- Glycerol 3-phosphate + Tetradecanoyl-phosphate (n-C14:0) => 1-tetradecanoyl-sn-glycerol 3-phosphate + H+ + Phosphate in the cytosol. Acyl-phosphate:glycerol-3-phosphate acyltransferase (C14:0), encoded by WP_028841872.1.
- 1-tetradecanoyl-sn-glycerol 3-phosphate + Myristoyl-ACP (n-C14:0ACP) => Acyl carrier protein + 1,2-ditetradecanoyl-sn-glycerol 3-phosphate in the cytosol. 1-tetradecanoyl-sn-glycerol 3-phosphate O-acyltransferase (n-C14:0) (EC 2.3.1.51), encoded by WP_051173342.1.
- CTP + H+ + 1,2-ditetradecanoyl-sn-glycerol 3-phosphate => CDP-1,2-ditetradecanoylglycerol + Diphosphate in the cytosol. CDP-diacylglycerol synthetase (n-C14:0) (EC 2.7.7.41), encoded by WP_051172897.1 or WP_083960828.1.
- CDP-1,2-ditetradecanoylglycerol + Glycerol 3-phosphate => CMP + H+ + Phosphatidylglycerophosphate (ditetradecanoyl, n-C14:0) in the cytosol. Phosphatidylglycerol synthase (n-C14:0), encoded by WP_022854790.1 or WP_051172887.1.
- H2O + Phosphatidylglycerophosphate (ditetradecanoyl, n-C14:0) => Phosphatidylglycerol (ditetradecanoyl, n-C14:0) + Phosphate in the cytosol. Phosphatidylglycerol phosphate phosphatase (n-C14:0), encoded by WP_038041442.1.
- CDP-1,2-ditetradecanoylglycerol + L-Serine => CMP + H+ + Phosphatidylserine (ditetradecanoyl, n-C14:0) in the cytosol. Phosphatidylserine syntase (n-C14:0), encoded by WP_038041172.1.
- H+ + Phosphatidylserine (ditetradecanoyl, n-C14:0) => CO2 + Phosphatidylethanolamine (ditetradecanoyl, n-C14:0) in the cytosol. Phosphatidylserine decarboxylase (n-C14:0), encoded by WP_051172909.1.
- H2O + Tetradecanoyl-phosphate (n-C14:0) => 2 H+ + Phosphate + Tetradecanoate (n-C14:0) in the cytosol. Acylphosphatase (C14:0), encoded by WP_028841287.1.
- 2-Acyl-sn-glycero-3-phosphoethanolamine (n-C14:0) + ATP + Tetradecanoate (n-C14:0) => AMP + Phosphatidylethanolamine (ditetradecanoyl, n-C14:0) + Diphosphate in the cytosol. 2-acyl-glycerophospho-ethanolamine acyltransferase (n-C14:0), encoded by WP_028840997.1.
- 2-Acyl-sn-glycero-3-phosphoglycerol (n-C14:0) + ATP + Tetradecanoate (n-C14:0) => AMP + Phosphatidylglycerol (ditetradecanoyl, n-C14:0) + Diphosphate in the cytosol. 2-acyl-glycerophospho-glycerol acyltransferase (n-C14:0), encoded by WP_028840997.1.
- H+ + Phosphate + Cis-tetradec-7-enoyl-[acyl-carrier protein] (n-C14:1) => Acyl carrier protein + Tetradecanoyl-phosphate (n-C14:1) in the cytosol. Acyl-(acyl carrier protein):phosphate acyltransferase (C14:1), encoded by WP_028840626.1.
- Glycerol 3-phosphate + Tetradecanoyl-phosphate (n-C14:1) => 1-tetradec-7-enoyl-sn-glycerol 3-phosphate + H+ + Phosphate in the cytosol. Acyl-phosphate:glycerol-3-phosphate acyltransferase (C14:1), encoded by WP_028841872.1.
- 1-tetradec-7-enoyl-sn-glycerol 3-phosphate + Cis-tetradec-7-enoyl-[acyl-carrier protein] (n-C14:1) => Acyl carrier protein + 1,2-ditetradec-7-enoyl-sn-glycerol 3-phosphate in the cytosol. 1-tetradec-7-enoyl-sn-glycerol 3-phosphate O-acyltransferase (n-C14:1) (EC 2.3.1.51), encoded by WP_051173342.1.
- CTP + H+ + 1,2-ditetradec-7-enoyl-sn-glycerol 3-phosphate => CDP-1,2-ditetradec-7-enoylglycerol + Diphosphate in the cytosol. CDP-diacylglycerol synthetase (n-C14:1) (EC 2.7.7.41), encoded by WP_051172897.1.
- CDP-1,2-ditetradec-7-enoylglycerol + Glycerol 3-phosphate => CMP + H+ + Phosphatidylglycerophosphate (ditetradec-7-enoyl, n-C14:1) in the cytosol. Phosphatidylglycerol synthase (n-C14:1), encoded by WP_022854790.1 or WP_051172887.1.
- H2O + Phosphatidylglycerophosphate (ditetradec-7-enoyl, n-C14:1) => Phosphatidylglycerol (ditetradec-7-enoyl, n-C14:1) + Phosphate in the cytosol. Phosphatidylglycerol phosphate phosphatase (n-C14:1), encoded by WP_038041442.1.
- CDP-1,2-ditetradec-7-enoylglycerol + L-Serine => CMP + H+ + Phosphatidylserine (ditetradec-7-enoyl, n-C14:1) in the cytosol. Phosphatidylserine syntase (n-C14:1), encoded by WP_038041172.1.
- H+ + Phosphatidylserine (ditetradec-7-enoyl, n-C14:1) => CO2 + Phosphatidylethanolamine (ditetradec-7-enoyl, n-C14:1) in the cytosol. Phosphatidylserine decarboxylase (n-C14:1), encoded by WP_051172909.1.
- H2O + Tetradecanoyl-phosphate (n-C14:1) => 2 H+ + Phosphate + Tetradecenoate (n-C14:1) in the cytosol. Acylphosphatase (C14:1), encoded by WP_028841287.1.
- 2-Acyl-sn-glycero-3-phosphoethanolamine (n-C14:1) + ATP + Tetradecenoate (n-C14:1) => AMP + Phosphatidylethanolamine (ditetradec-7-enoyl, n-C14:1) + Diphosphate in the cytosol. 2-acyl-glycerophospho-ethanolamine acyltransferase (n-C14:1), encoded by WP_028840997.1.
- 2-Acyl-sn-glycero-3-phosphoglycerol (n-C14:1) + ATP + Tetradecenoate (n-C14:1) => AMP + Phosphatidylglycerol (ditetradec-7-enoyl, n-C14:1) + Diphosphate in the cytosol. 2-acyl-glycerophospho-glycerol acyltransferase (n-C14:1), encoded by WP_028840997.1.
- H+ + Palmitoyl-ACP (n-C16:0ACP) + Phosphate => Acyl carrier protein + Hexadecanoyl-phosphate (n-C16:0) in the cytosol. Acyl-(acyl carrier protein):phosphate acyltransferase (C16:0), encoded by WP_028840626.1.
- Glycerol 3-phosphate + Hexadecanoyl-phosphate (n-C16:0) => 1-hexadecanoyl-sn-glycerol 3-phosphate + H+ + Phosphate in the cytosol. Acyl-phosphate:glycerol-3-phosphate acyltransferase (C16:0), encoded by WP_028841872.1.
- 1-hexadecanoyl-sn-glycerol 3-phosphate + Palmitoyl-ACP (n-C16:0ACP) => Acyl carrier protein + 1,2-dihexadecanoyl-sn-glycerol 3-phosphate in the cytosol. 1-hexadecanoyl-sn-glycerol 3-phosphate O-acyltransferase (n-C16:0) (EC 2.3.1.51), encoded by WP_051173342.1.
- CTP + H+ + 1,2-dihexadecanoyl-sn-glycerol 3-phosphate => CDP-1,2-dihexadecanoylglycerol + Diphosphate in the cytosol. CDP-diacylglycerol synthetase (n-C16:0) (EC 2.7.7.41), encoded by WP_051172897.1 or WP_083960828.1.
- CDP-1,2-dihexadecanoylglycerol + Glycerol 3-phosphate => CMP + H+ + Phosphatidylglycerophosphate (dihexadecanoyl, n-C16:0) in the cytosol. Phosphatidylglycerol synthase (n-C16:0) (EC 2.7.8.5), encoded by WP_022854790.1 or WP_051172887.1.
- H2O + Phosphatidylglycerophosphate (dihexadecanoyl, n-C16:0) => Phosphatidylglycerol (dihexadecanoyl, n-C16:0) + Phosphate in the cytosol. Phosphatidylglycerol phosphate phosphatase (n-C16:0) (EC 3.1.3.27), encoded by WP_038041442.1.
- CDP-1,2-dihexadecanoylglycerol + L-Serine => CMP + H+ + Phosphatidylserine (dihexadecanoyl, n-C16:0) in the cytosol. Phosphatidylserine syntase (n-C16:0) (EC 2.7.8.8), encoded by WP_038041172.1.
- H+ + Phosphatidylserine (dihexadecanoyl, n-C16:0) => CO2 + Phosphatidylethanolamine (dihexadecanoyl, n-C16:0) in the cytosol. Phosphatidylserine decarboxylase (n-C16:0) (EC 4.1.1.65), encoded by WP_051172909.1.
- H2O + Hexadecanoyl-phosphate (n-C16:0) => 2 H+ + Hexadecanoate (n-C16:0) + Phosphate in the cytosol. Acylphosphatase (C16:0), encoded by WP_028841287.1.
- 2-Acyl-sn-glycero-3-phosphoethanolamine (n-C16:0) + ATP + Hexadecanoate (n-C16:0) => AMP + Phosphatidylethanolamine (dihexadecanoyl, n-C16:0) + Diphosphate in the cytosol. 2-acyl-glycerophospho-ethanolamine acyltransferase (n-C16:0) (EC 2.3.1.40), encoded by WP_028840997.1.
- 2-Acyl-sn-glycero-3-phosphoglycerol (n-C16:0) + ATP + Hexadecanoate (n-C16:0) => AMP + Phosphatidylglycerol (dihexadecanoyl, n-C16:0) + Diphosphate in the cytosol. 2-acyl-glycerophospho-glycerol acyltransferase (n-C16:0), encoded by WP_028840997.1.
- H+ + Cis-hexadec-9-enoyl-[acyl-carrier protein] (n-C16:1) + Phosphate => Acyl carrier protein + Hexadecanoyl-phosphate (n-C16:1) in the cytosol. Acyl-(acyl carrier protein):phosphate acyltransferase (C16:1), encoded by WP_028840626.1.
- Glycerol 3-phosphate + Hexadecanoyl-phosphate (n-C16:1) => 1-hexadec-9-enoyl-sn-glycerol 3-phosphate + H+ + Phosphate in the cytosol. Acyl-phosphate:glycerol-3-phosphate acyltransferase (C16:1), encoded by WP_028841872.1.
- 1-hexadec-9-enoyl-sn-glycerol 3-phosphate + Cis-hexadec-9-enoyl-[acyl-carrier protein] (n-C16:1) => Acyl carrier protein + 1,2-dihexadec-9-enoyl-sn-glycerol 3-phosphate in the cytosol. 1-hexadec-7-enoyl-sn-glycerol 3-phosphate O-acyltransferase (n-C16:1) (EC 2.3.1.51), encoded by WP_051173342.1.
- CTP + H+ + 1,2-dihexadec-9-enoyl-sn-glycerol 3-phosphate => CDP-1,2-dihexadec-9-enoylglycerol + Diphosphate in the cytosol. CDP-diacylglycerol synthetase (n-C16:1) (EC 2.7.7.41), encoded by WP_051172897.1 or WP_083960828.1.
- CDP-1,2-dihexadec-9-enoylglycerol + Glycerol 3-phosphate => CMP + H+ + Phosphatidylglycerophosphate (dihexadec-9-enoyl, n-C16:1) in the cytosol. Phosphatidylglycerol synthase (n-C16:1) (EC 2.7.8.5), encoded by WP_022854790.1 or WP_051172887.1.
- H2O + Phosphatidylglycerophosphate (dihexadec-9-enoyl, n-C16:1) => Phosphatidylglycerol (dihexadec-9-enoyl, n-C16:1) + Phosphate in the cytosol. Phosphatidylglycerol phosphate phosphatase (n-C16:1) (EC 3.1.3.27), encoded by WP_038041442.1.
- CDP-1,2-dihexadec-9-enoylglycerol + L-Serine => CMP + H+ + Phosphatidylserine (dihexadec-9-enoyl, n-C16:1) in the cytosol. Phosphatidylserine syntase (n-C16:1) (EC 2.7.8.8), encoded by WP_038041172.1.
- H+ + Phosphatidylserine (dihexadec-9-enoyl, n-C16:1) => CO2 + Phosphatidylethanolamine (dihexadec-9enoyl, n-C16:1) in the cytosol. Phosphatidylserine decarboxylase (n-C16:1) (EC 4.1.1.65), encoded by WP_051172909.1.
- H2O + Hexadecanoyl-phosphate (n-C16:1) => 2 H+ + Hexadecenoate (n-C16:1) + Phosphate in the cytosol. Acylphosphatase (C16:1), encoded by WP_028841287.1.
- 2-Acyl-sn-glycero-3-phosphoethanolamine (n-C16:1) + ATP + Hexadecenoate (n-C16:1) => AMP + Phosphatidylethanolamine (dihexadec-9enoyl, n-C16:1) + Diphosphate in the cytosol. 2-acyl-glycerophospho-ethanolamine acyltransferase (n-C16:1), encoded by WP_028840997.1.
- 2-Acyl-sn-glycero-3-phosphoglycerol (n-C16:1) + ATP + Hexadecenoate (n-C16:1) => AMP + Phosphatidylglycerol (dihexadec-9-enoyl, n-C16:1) + Diphosphate in the cytosol. 2-acyl-glycerophospho-glycerol acyltransferase (n-C16:1), encoded by WP_028840997.1.
- H+ + Octadecanoyl-ACP (n-C18:0ACP) + Phosphate => Acyl carrier protein + Octadecanoyl-phosphate (n-C18:0) in the cytosol. Acyl-(acyl carrier protein):phosphate acyltransferase (C18:0), encoded by WP_028840626.1.
- Glycerol 3-phosphate + Octadecanoyl-phosphate (n-C18:0) => 1-octadecanoyl-sn-glycerol 3-phosphate + H+ + Phosphate in the cytosol. Acyl-phosphate:glycerol-3-phosphate acyltransferase (C18:0), encoded by WP_028841872.1.
- 1-octadecanoyl-sn-glycerol 3-phosphate + Octadecanoyl-ACP (n-C18:0ACP) => Acyl carrier protein + 1,2-dioctadecanoyl-sn-glycerol 3-phosphate in the cytosol. 1-octadecanoyl-sn-glycerol 3-phosphate O-acyltransferase (n-C18:0) (EC 2.3.1.51), encoded by WP_051173342.1.
- CTP + H+ + 1,2-dioctadecanoyl-sn-glycerol 3-phosphate => CDP-1,2-dioctadecanoylglycerol + Diphosphate in the cytosol. CDP-diacylglycerol synthetase (n-C18:0) (EC 2.7.7.41), encoded by WP_051172897.1 or WP_083960828.1.
- CDP-1,2-dioctadecanoylglycerol + Glycerol 3-phosphate => CMP + H+ + Phosphatidylglycerophosphate (dioctadecanoyl, n-C18:0) in the cytosol. Phosphatidylglycerol synthase (n-C18:0) (EC 2.7.8.5), encoded by WP_022854790.1 or WP_051172887.1.
- H2O + Phosphatidylglycerophosphate (dioctadecanoyl, n-C18:0) => Phosphatidylglycerol (dioctadecanoyl, n-C18:0) + Phosphate in the cytosol. Phosphatidylglycerol phosphate phosphatase (n-C18:0) (EC 3.1.3.27), encoded by WP_038041442.1.
- CDP-1,2-dioctadecanoylglycerol + L-Serine => CMP + H+ + Phosphatidylserine (dioctadecanoyl, n-C18:0) in the cytosol. Phosphatidylserine syntase (n-C18:0) (EC 2.7.8.8), encoded by WP_038041172.1.
- H+ + Phosphatidylserine (dioctadecanoyl, n-C18:0) => CO2 + Phosphatidylethanolamine (dioctadecanoyl, n-C18:0) in the cytosol. Phosphatidylserine decarboxylase (n-C18:0) (EC 4.1.1.65), encoded by WP_051172909.1.
- H2O + Octadecanoyl-phosphate (n-C18:0) => 2 H+ + Octadecanoate (n-C18:0) + Phosphate in the cytosol. Acylphosphatase (C18:0), encoded by WP_028841287.1.
- 2-Acyl-sn-glycero-3-phosphoethanolamine (n-C18:0) + ATP + Octadecanoate (n-C18:0) => AMP + Phosphatidylethanolamine (dioctadecanoyl, n-C18:0) + Diphosphate in the cytosol. 2-acyl-glycerophospho-ethanolamine acyltransferase (n-C18:0) (EC 2.3.1.40), encoded by WP_028840997.1.
- 2-Acyl-sn-glycero-3-phosphoglycerol (n-C18:0) + ATP + Octadecanoate (n-C18:0) => AMP + Phosphatidylglycerol (dioctadecanoyl, n-C18:0) + Diphosphate in the cytosol. 2-acyl-glycerophospho-glycerol acyltransferase (n-C18:0), encoded by WP_028840997.1.
- H+ + Cis-octadec-11-enoyl-[acyl-carrier protein] (n-C18:1) + Phosphate => Acyl carrier protein + Octadecanoyl-phosphate (n-C18:1) in the cytosol. Acyl-(acyl carrier protein):phosphate acyltransferase (C18:1), encoded by WP_028840626.1.
- Glycerol 3-phosphate + Octadecanoyl-phosphate (n-C18:1) => 1-octadec-11-enoyl-sn-glycerol 3-phosphate + H+ + Phosphate in the cytosol. Acyl-phosphate:glycerol-3-phosphate acyltransferase (C18:1), encoded by WP_028841872.1.
- 1-octadec-11-enoyl-sn-glycerol 3-phosphate + Cis-octadec-11-enoyl-[acyl-carrier protein] (n-C18:1) => Acyl carrier protein + 1,2-dioctadec-11-enoyl-sn-glycerol 3-phosphate in the cytosol. 1-octadec-7-enoyl-sn-glycerol 3-phosphate O-acyltransferase (n-C18:1) (EC 2.3.1.51), encoded by WP_051173342.1.
- CTP + H+ + 1,2-dioctadec-11-enoyl-sn-glycerol 3-phosphate => CDP-1,2-dioctadec-11-enoylglycerol + Diphosphate in the cytosol. CDP-diacylglycerol synthetase (n-C18:1) (EC 2.7.7.41), encoded by WP_051172897.1 or WP_083960828.1.
- CDP-1,2-dioctadec-11-enoylglycerol + Glycerol 3-phosphate => CMP + H+ + Phosphatidylglycerophosphate (dioctadec-11-enoyl, n-C18:1) in the cytosol. Phosphatidylglycerol synthase (n-C18:1) (EC 2.7.8.5), encoded by WP_022854790.1 or WP_051172887.1.
- H2O + Phosphatidylglycerophosphate (dioctadec-11-enoyl, n-C18:1) => Phosphatidylglycerol (dioctadec-11-enoyl, n-C18:1) + Phosphate in the cytosol. Phosphatidylglycerol phosphate phosphatase (n-C18:1) (EC 3.1.3.27), encoded by WP_038041442.1.
- CDP-1,2-dioctadec-11-enoylglycerol + L-Serine => CMP + H+ + Phosphatidylserine (dioctadec-11-enoyl, n-C18:1) in the cytosol. Phosphatidylserine syntase (n-C18:1) (EC 2.7.8.8), encoded by WP_038041172.1.
- H+ + Phosphatidylserine (dioctadec-11-enoyl, n-C18:1) => CO2 + Phosphatidylethanolamine (dioctadec-11-enoyl, n-C18:1) in the cytosol. Phosphatidylserine decarboxylase (n-C18:1) (EC 4.1.1.65), encoded by WP_051172909.1.
- H2O + Octadecanoyl-phosphate (n-C18:1) => 2 H+ + Octadecenoate (n-C18:1) + Phosphate in the cytosol. Acylphosphatase (C18:1), encoded by WP_028841287.1.
- 2-Acyl-sn-glycero-3-phosphoethanolamine (n-C18:1) + ATP + Octadecenoate (n-C18:1) => AMP + Phosphatidylethanolamine (dioctadec-11-enoyl, n-C18:1) + Diphosphate in the cytosol. 2-acyl-glycerophospho-ethanolamine acyltransferase (n-C18:1), encoded by WP_028840997.1.
- 2-Acyl-sn-glycero-3-phosphoglycerol (n-C18:1) + ATP + Octadecenoate (n-C18:1) => AMP + Phosphatidylglycerol (dioctadec-11-enoyl, n-C18:1) + Diphosphate in the cytosol. 2-acyl-glycerophospho-glycerol acyltransferase (n-C18:1), encoded by WP_028840997.1.
- 1,2-Diacyl-sn-glycerol (dihexadec-9-enoyl, n-C16:1) + ATP => ADP + H+ + 1,2-dihexadec-9-enoyl-sn-glycerol 3-phosphate in the cytosol. Diacylglycerol kinase (n-C16:1), no gene assigned.
- 1,2-Diacyl-sn-glycerol (dioctadec-11-enoyl, n-C18:1) + ATP => ADP + H+ + 1,2-dioctadec-11-enoyl-sn-glycerol 3-phosphate in the cytosol. Diacylglycerol kinase (n-C18:1), no gene assigned.
- 2-Acyl-sn-glycero-3-phosphoethanolamine (n-C14:1) + H2O => Sn-Glycero-3-phosphoethanolamine + H+ + Tetradecenoate (n-C14:1) in the cytosol. Lysophospholipase L2 (2-acylglycerophosphoethanolamine, n-C14:1), no gene assigned.
- Sn-Glycero-3-phosphoethanolamine + H2O => Ethanolamine + Glycerol 3-phosphate + H+ in the cytosol. Glycerophosphodiester phosphodiesterase (Glycerophosphoethanolamine) (EC 3.1.4.46), no gene assigned.
- Dodecanoyl-ACP (n-C12:0ACP) + Glycerol 3-phosphate => 1-dodecanoyl-sn-glycerol 3-phosphate + Acyl carrier protein in the cytosol. Glycerol-3-phosphate acyltransferase (C12:0) (EC 2.3.1.15), encoded by WP_028840626.1.
- Glycerol 3-phosphate + Myristoyl-ACP (n-C14:0ACP) => 1-tetradecanoyl-sn-glycerol 3-phosphate + Acyl carrier protein in the cytosol. Glycerol-3-phosphate acyltransferase (C14:0) (EC 2.3.1.15), encoded by WP_028840626.1.
- Glycerol 3-phosphate + Palmitoyl-ACP (n-C16:0ACP) => 1-hexadecanoyl-sn-glycerol 3-phosphate + Acyl carrier protein in the cytosol. Glycerol-3-phosphate acyltransferase (C16:0) (EC 2.3.1.15), encoded by WP_028840626.1.
- Glycerol 3-phosphate + Cis-hexadec-9-enoyl-[acyl-carrier protein] (n-C16:1) => 1-hexadec-9-enoyl-sn-glycerol 3-phosphate + Acyl carrier protein in the cytosol. Glycerol-3-phosphate acyltransferase (C16:1) (EC 2.3.1.15), encoded by WP_028840626.1.
- Glycerol 3-phosphate + Octadecanoyl-ACP (n-C18:0ACP) => 1-octadecanoyl-sn-glycerol 3-phosphate + Acyl carrier protein in the cytosol. Glycerol-3-phosphate acyltransferase (C18:0) (EC 2.3.1.15), encoded by WP_028840626.1.
- Glycerol 3-phosphate + Cis-octadec-11-enoyl-[acyl-carrier protein] (n-C18:1) => 1-octadec-11-enoyl-sn-glycerol 3-phosphate + Acyl carrier protein in the cytosol. Glycerol-3-phosphate acyltransferase (C18:1) (EC 2.3.1.15), encoded by WP_028840626.1.
- Glycerol 3-phosphate + Nicotinamide adenine dinucleotide <=> Dihydroxyacetone phosphate + H+ + Nicotinamide adenine dinucleotide - reduced in the cytosol. Glycerol-3-phosphate dehydrogenase (NAD) (EC 1.1.1.94), encoded by WP_028841028.1 or WP_038041153.1.
- 2-Acyl-sn-glycero-3-phosphoethanolamine (n-C16:1) + H2O => Sn-Glycero-3-phosphoethanolamine + H+ + Hexadecenoate (n-C16:1) in the cytosol. Lysophospholipase L2 (2-acylglycerophosphoethanolamine, n-C16:1), no gene assigned.
- 2-Acyl-sn-glycero-3-phosphoglycerol (n-C12:0) + H2O => Dodecanoate (n-C12:0) + Glycerophosphoglycerol + H+ in the cytosol. Lysophospholipase L2 (2-acylglycerophosphoglycerol, n-C12:0), no gene assigned.
- Glycerophosphoglycerol + H2O => Glycerol + Glycerol 3-phosphate + H+ in the cytosol. Glycerophosphodiester phosphodiesterase (Glycerophosphoglycerol) (EC 3.1.4.46), no gene assigned.
- 2-Acyl-sn-glycero-3-phosphoglycerol (n-C14:0) + H2O => Glycerophosphoglycerol + H+ + Tetradecanoate (n-C14:0) in the cytosol. Lysophospholipase L2 (2-acylglycerophosphoglycerol, n-C14:0), no gene assigned.
- 2-Acyl-sn-glycero-3-phosphoglycerol (n-C14:1) + H2O => Glycerophosphoglycerol + H+ + Tetradecenoate (n-C14:1) in the cytosol. Lysophospholipase L2 (2-acylglycerophosphoglycerol, n-C14:1), no gene assigned.
- 2-Acyl-sn-glycero-3-phosphoglycerol (n-C16:0) + H2O => Glycerophosphoglycerol + H+ + Hexadecanoate (n-C16:0) in the cytosol. Lysophospholipase L2 (2-acylglycerophosphoglycerol, n-C16:0), no gene assigned.
- 2-Acyl-sn-glycero-3-phosphoglycerol (n-C16:1) + H2O => Glycerophosphoglycerol + H+ + Hexadecenoate (n-C16:1) in the cytosol. Lysophospholipase L2 (2-acylglycerophosphoglycerol, n-C16:1), no gene assigned.
- 2-Acyl-sn-glycero-3-phosphoglycerol (n-C18:0) + H2O => Glycerophosphoglycerol + H+ + Octadecanoate (n-C18:0) in the cytosol. Lysophospholipase L2 (2-acylglycerophosphoglycerol, n-C18:0), no gene assigned.
- 2-Acyl-sn-glycero-3-phosphoglycerol (n-C18:1) + H2O => Glycerophosphoglycerol + H+ + Octadecenoate (n-C18:1) in the cytosol. Lysophospholipase L2 (2-acylglycerophosphoglycerol, n-C18:1), no gene assigned.
- H2O + 1,2-dihexadec-9-enoyl-sn-glycerol 3-phosphate => 1,2-Diacyl-sn-glycerol (dihexadec-9-enoyl, n-C16:1) + Phosphate in the periplasm. Phosphatidate phosphatase (periplasmic, n-C16:1), no gene assigned.
- H2O + Phosphatidylglycerophosphate (didodecanoyl, n-C12:0) => Phosphatidylglycerol (didodecanoyl, n-C12:0) + Phosphate in the periplasm. Phosphatidylglycerol phosphate phosphatase (periplasm, n-C14:0) (EC 3.1.3.27), encoded by WP_038041442.1.
- H2O + Phosphatidylglycerol (didodecanoyl, n-C12:0) => 2-Acyl-sn-glycero-3-phosphoglycerol (n-C12:0) + Dodecanoate (n-C12:0) + H+ in the periplasm. Phospholipase A1 (phosphatidylglycerol, n-C12:0) (periplasm), no gene assigned.
- H2O + Phosphatidylglycerol (didodecanoyl, n-C12:0) => 1-Acyl-sn-glycero-3-phosphoglycerol (n-C12:0) + Dodecanoate (n-C12:0) + H+ in the periplasm. Phospholipase A2 (phosphatidylglycerol, n-C12:0) (periplasm), no gene assigned.
- 1-Acyl-sn-glycero-3-phosphoglycerol (n-C12:0) + H2O => Dodecanoate (n-C12:0) + Glycerophosphoglycerol + H+ in the periplasm. Lysophospholipase L1 (2-acylglycerophosphoglycerol, n-C12:0) (periplasm), no gene assigned.
- H2O + Phosphatidylglycerophosphate (ditetradecanoyl, n-C14:0) => Phosphatidylglycerol (ditetradecanoyl, n-C14:0) + Phosphate in the periplasm. Phosphatidylglycerol phosphate phosphatase (periplasm, n-C14:0), encoded by WP_038041442.1.
- H2O + Phosphatidylglycerol (ditetradecanoyl, n-C14:0) => 2-Acyl-sn-glycero-3-phosphoglycerol (n-C14:0) + H+ + Tetradecanoate (n-C14:0) in the periplasm. Phospholipase A1 (phosphatidylglycerol, n-C14:0) (periplasm), no gene assigned.
- H2O + Phosphatidylglycerol (ditetradecanoyl, n-C14:0) => 1-Acyl-sn-glycero-3-phosphoglycerol (n-C14:0) + H+ + Tetradecanoate (n-C14:0) in the periplasm. Phospholipase A2 (phosphatidylglycerol, n-C14:0) (periplasm), no gene assigned.
- 1-Acyl-sn-glycero-3-phosphoglycerol (n-C14:0) + H2O => Glycerophosphoglycerol + H+ + Tetradecanoate (n-C14:0) in the periplasm. Lysophospholipase L1 (2-acylglycerophosphoglycerol, n-C14:0) (periplasm), no gene assigned.
- H2O + Phosphatidylglycerophosphate (ditetradec-7-enoyl, n-C14:1) => Phosphatidylglycerol (ditetradec-7-enoyl, n-C14:1) + Phosphate in the periplasm. Phosphatidylglycerol phosphate phosphatase (periplasm, n-C14:1), encoded by WP_038041442.1.
- H2O + Phosphatidylglycerol (ditetradec-7-enoyl, n-C14:1) => 2-Acyl-sn-glycero-3-phosphoglycerol (n-C14:1) + H+ + Tetradecenoate (n-C14:1) in the periplasm. Phospholipase A1 (phosphatidylglycerol, n-C14:1) (periplasm), no gene assigned.
- H2O + Phosphatidylglycerophosphate (dihexadecanoyl, n-C16:0) => Phosphatidylglycerol (dihexadecanoyl, n-C16:0) + Phosphate in the periplasm. Phosphatidylglycerol phosphate phosphatase (periplasm, n-C16:0) (EC 3.1.3.27), encoded by WP_038041442.1.
- H2O + Phosphatidylglycerol (dihexadecanoyl, n-C16:0) => 2-Acyl-sn-glycero-3-phosphoglycerol (n-C16:0) + H+ + Hexadecanoate (n-C16:0) in the periplasm. Phospholipase A1 (phosphatidylglycerol, n-C16:0) (periplasm), no gene assigned.
- H2O + Phosphatidylglycerol (dihexadecanoyl, n-C16:0) => 1-Acyl-sn-glycero-3-phosphoglycerol (n-C16:0) + H+ + Hexadecanoate (n-C16:0) in the periplasm. Phospholipase A2 (phosphatidylglycerol, n-C16:0) (periplasm), no gene assigned.
- 1-Acyl-sn-glycero-3-phosphoglycerol (n-C16:0) + H2O => Glycerophosphoglycerol + H+ + Hexadecanoate (n-C16:0) in the periplasm. Lysophospholipase L1 (2-acylglycerophosphoglycerol, n-C16:0) (periplasm), no gene assigned.
- H2O + Phosphatidylglycerophosphate (dihexadec-9-enoyl, n-C16:1) => Phosphatidylglycerol (dihexadec-9-enoyl, n-C16:1) + Phosphate in the periplasm. Phosphatidylglycerol phosphate phosphatase (periplasm, n-C16:1) (EC 3.1.3.27), encoded by WP_038041442.1.
- H2O + Phosphatidylglycerol (dihexadec-9-enoyl, n-C16:1) => 2-Acyl-sn-glycero-3-phosphoglycerol (n-C16:1) + H+ + Hexadecenoate (n-C16:1) in the periplasm. Phospholipase A1 (phosphatidylglycerol, n-C16:1) (periplasm), no gene assigned.
- H2O + Phosphatidylglycerophosphate (dioctadecanoyl, n-C18:0) => Phosphatidylglycerol (dioctadecanoyl, n-C18:0) + Phosphate in the periplasm. Phosphatidylglycerol phosphate phosphatase (periplasm, n-C18:0) (EC 3.1.3.27), encoded by WP_038041442.1.
- H2O + Phosphatidylglycerol (dioctadecanoyl, n-C18:0) => 2-Acyl-sn-glycero-3-phosphoglycerol (n-C18:0) + H+ + Octadecanoate (n-C18:0) in the periplasm. Phospholipase A1 (phosphatidylglycerol, n-C18:0) (periplasm), no gene assigned.
- H2O + Phosphatidylglycerol (dioctadecanoyl, n-C18:0) => 1-Acyl-sn-glycero-3-phosphoglycerol (n-C18:0) + H+ + Octadecanoate (n-C18:0) in the periplasm. Phospholipase A2 (phosphatidylglycerol, n-C18:0) (periplasm), no gene assigned.
- 1-Acyl-sn-glycero-3-phosphoglycerol (n-C18:0) + H2O => Glycerophosphoglycerol + H+ + Octadecanoate (n-C18:0) in the periplasm. Lysophospholipase L1 (2-acylglycerophosphoglycerol, n-C18:0) (periplasm), no gene assigned.
- H2O + Phosphatidylglycerophosphate (dioctadec-11-enoyl, n-C18:1) => Phosphatidylglycerol (dioctadec-11-enoyl, n-C18:1) + Phosphate in the periplasm. Phosphatidylglycerol phosphate phosphatase (periplasm, n-C18:1) (EC 3.1.3.27), encoded by WP_038041442.1.
- H2O + Phosphatidylglycerol (dioctadec-11-enoyl, n-C18:1) => 2-Acyl-sn-glycero-3-phosphoglycerol (n-C18:1) + H+ + Octadecenoate (n-C18:1) in the periplasm. Phospholipase A1 (phosphatidylglycerol, n-C18:1) (periplasm), no gene assigned.
- H2O + Phosphatidylglycerol (dioctadec-11-enoyl, n-C18:1) => 1-Acyl-sn-glycero-3-phosphoglycerol (n-C18:1) + H+ + Octadecenoate (n-C18:1) in the periplasm. Phospholipase A2 (phosphatidylglycerol, n-C18:1) (periplasm), no gene assigned.
- 1-Acyl-sn-glycero-3-phosphoglycerol (n-C18:1) + H2O => Glycerophosphoglycerol + H+ + Octadecenoate (n-C18:1) in the periplasm. Lysophospholipase L1 (2-acylglycerophosphoglycerol, n-C18:1) (periplasm), no gene assigned.
- H2O + Phosphatidylethanolamine (didodecanoyl, n-C12:0) => 2-Acyl-sn-glycero-3-phosphoethanolamine (n-C12:0) + Dodecanoate (n-C12:0) + H+ in the periplasm. Phospholipase A1 (phosphatidylethanolamine, n-C12:0) (periplasm), no gene assigned.
- H2O + Phosphatidylethanolamine (ditetradecanoyl, n-C14:0) => 2-Acyl-sn-glycero-3-phosphoethanolamine (n-C14:0) + H+ + Tetradecanoate (n-C14:0) in the periplasm. Phospholipase A1 (phosphatidylethanolamine, n-C14:0) (periplasm), no gene assigned.
- H2O + Phosphatidylethanolamine (ditetradec-7-enoyl, n-C14:1) => 2-Acyl-sn-glycero-3-phosphoethanolamine (n-C14:1) + H+ + Tetradecenoate (n-C14:1) in the periplasm. Phospholipase A1 (phosphatidylethanolamine, n-C14:1) (periplasm), no gene assigned.
- H2O + Phosphatidylethanolamine (dihexadec-9enoyl, n-C16:1) => 2-Acyl-sn-glycero-3-phosphoethanolamine (n-C16:1) + H+ + Hexadecenoate (n-C16:1) in the periplasm. Phospholipase A1 (phosphatidylethanolamine, n-C16:1) (periplasm), no gene assigned.
- H2O + Phosphatidylethanolamine (dioctadec-11-enoyl, n-C18:1) => 2-Acyl-sn-glycero-3-phosphoethanolamine (n-C18:1) + H+ + Octadecenoate (n-C18:1) in the periplasm. Phospholipase A1 (phosphatidylethanolamine, n-C18:1) (periplasm), no gene assigned.
- H2O + Phosphatidylethanolamine (didodecanoyl, n-C12:0) => 1-Acyl-sn-glycero-3-phosphoethanolamine (n-C12:0) + Dodecanoate (n-C12:0) + H+ in the periplasm. Phospholipase A2 (phosphatidylethanolamine, n-C12:0) (periplasm), no gene assigned.
- 1-Acyl-sn-glycero-3-phosphoethanolamine (n-C12:0) + H2O => Dodecanoate (n-C12:0) + Sn-Glycero-3-phosphoethanolamine + H+ in the periplasm. Lysophospholipase L1 (2-acylglycerophosphoethanolamine, n-C12:0) (periplasm), no gene assigned.
- H2O + Phosphatidylethanolamine (ditetradecanoyl, n-C14:0) => 1-Acyl-sn-glycero-3-phosphoethanolamine (n-C14:0) + H+ + Tetradecanoate (n-C14:0) in the periplasm. Phospholipase A2 (phosphatidylethanolamine, n-C14:0) (periplasm), no gene assigned.
- 1-Acyl-sn-glycero-3-phosphoethanolamine (n-C14:0) + H2O => Sn-Glycero-3-phosphoethanolamine + H+ + Tetradecanoate (n-C14:0) in the periplasm. Lysophospholipase L1 (2-acylglycerophosphoethanolamine, n-C14:0) (periplasm), no gene assigned.
- H2O + Phosphatidylethanolamine (dihexadecanoyl, n-C16:0) => 1-Acyl-sn-glycero-3-phosphoethanolamine (n-C16:0) + H+ + Hexadecanoate (n-C16:0) in the periplasm. Phospholipase A2 (phosphatidylethanolamine, n-C16:0) (periplasm), no gene assigned.
- 1-Acyl-sn-glycero-3-phosphoethanolamine (n-C16:0) + H2O => Sn-Glycero-3-phosphoethanolamine + H+ + Hexadecanoate (n-C16:0) in the periplasm. Lysophospholipase L1 (2-acylglycerophosphoethanolamine, n-C16:0) (periplasm), no gene assigned.
- H2O + Phosphatidylethanolamine (dioctadecanoyl, n-C18:0) => 1-Acyl-sn-glycero-3-phosphoethanolamine (n-C18:0) + H+ + Octadecanoate (n-C18:0) in the periplasm. Phospholipase A2 (phosphatidylethanolamine, n-C18:0) (periplasm), no gene assigned.
- 1-Acyl-sn-glycero-3-phosphoethanolamine (n-C18:0) + H2O => Sn-Glycero-3-phosphoethanolamine + H+ + Octadecanoate (n-C18:0) in the periplasm. Lysophospholipase L1 (2-acylglycerophosphoethanolamine, n-C18:0) (periplasm), no gene assigned.
- 5 H+ + 3 Nicotinamide adenine dinucleotide - reduced + Sulfite => 3 H2O + Hydrogen sulfide + 3 Nicotinamide adenine dinucleotide in the cytosol. Sulfite reductase, no gene assigned.